Propanoyl-CoA degradation in Mesorhizobium erdmanii

Class: Metabolic intermediate metabolism. Proteins placed by automatic annotation (unreviewed entries).

Sub-pathway: succinyl-CoA from propanoyl-CoA
Step 1 of 3: propionyl-CoA carboxylase (EC 6.4.1.3). Genes: EB233_18465 (A0A6M7UGX1)
  propanoyl-CoA + hydrogencarbonate + ATP = (S)-methylmalonyl-CoA + ADP + phosphate + H(+) [RHEA:23720]
